Organism: Cristinia sonorae. Proteins placed by automatic annotation (unreviewed entries).

Other members. Genes: BXZ70DRAFT_926740 (A0A8K0XRT7)

Pathway: cellulose degradation (glycan metabolism) in Cristinia sonorae.
